Tetrahydrofolate interconversion in Hydatigera taeniaeformis

Class: One-carbon metabolism. Proteins placed by automatic annotation (unreviewed entries).

Member: glycine hydroxymethyltransferase (EC 2.1.2.1). Genes: TTAC_LOCUS8199 (A0A0R3X491)
  (6R)-5,10-methylene-5,6,7,8-tetrahydrofolate + glycine + H2O = (6S)-5,6,7,8-tetrahydrofolate + L-serine [RHEA:15481]
